One subsystem of EMBL GEMs Prevotella oryzae DSM 17970, a genome-scale metabolic model of Prevotella oryzae DSM 17970: 9 reactions and 13 genes.
The model file names no subsystems; reactions are grouped by the subsystem or pathway that their identifiers have in BiGG, VMH, KEGG or MetaCyc, so a group may be only a fragment of its pathway.

1. Calcium transport via ABC system, EC 3.6.3.8
   ATP [cytosol] + H2O [cytosol] + Calcium [extracellular space] => ADP [cytosol] + Calcium [cytosol] + H+ [cytosol] + Phosphate [cytosol]
   Genes: WP_036879066.1

2. Cytochrome oxidase bd (ubiquinol-8: 2 protons) (periplasm)
   2 H+ [cytosol] + 0.5 O2 [cytosol] + Ubiquinol-8 [cytosol] => H2O [cytosol] + Ubiquinone-8 [cytosol] + 2 H+ [periplasm]
   Genes: WP_036877533.1 and WP_036877535.1

3. NADH dehydrogenase (ubiquinone-8 )
   H+ + Nicotinamide adenine dinucleotide - reduced + Ubiquinone-8 => Nicotinamide adenine dinucleotide + Ubiquinol-8  (cytosol)
   Genes: WP_036876124.1 or WP_036877870.1

4. Pyruvate oxidase
   H2O + Pyruvate + Ubiquinone-8 => Acetate + CO2 + Ubiquinol-8  (cytosol)
   Genes: WP_036878448.1

5. Thioredoxin reductase (NADPH), EC 1.8.1.9
   H+ + Nicotinamide adenine dinucleotide phosphate - reduced + Oxidized thioredoxin => Nicotinamide adenine dinucleotide phosphate + Reduced thioredoxin  (cytosol)
   Genes: WP_036876270.1 or WP_036878079.1 or WP_084608531.1 or (WP_036876270.1 and WP_036877022.1) or (WP_036876270.1 and WP_036878007.1) or (WP_036876270.1 and WP_036878433.1) or (WP_036876270.1 and WP_036880046.1)

6. Cytochrome oxidase bd (menaquinol-8: 2 protons) (periplasm)
   2 H+ [cytosol] + Menaquinol 8 [cytosol] + 0.5 O2 [cytosol] => H2O [cytosol] + Menaquinone 8 [cytosol] + 2 H+ [periplasm]
   Genes: WP_036877533.1 and WP_036877535.1

7. NADH dehydrogenase (menaquinone-8 & 0 protons)
   H+ + Menaquinone 8 + Nicotinamide adenine dinucleotide - reduced => Menaquinol 8 + Nicotinamide adenine dinucleotide  (cytosol)
   Genes: WP_036876124.1

8. Dimethyl sulfoxide reductase (Demethylmenaquinol 8)
   2-Demethylmenaquinol 8 [cytosol] + Dimethyl sulfoxide [extracellular space] => 2-Demethylmenaquinone 8 [cytosol] + Dimethyl sulfide [extracellular space] + H2O [extracellular space]

9. NADH dehydrogenase (demethylmenaquinone-8 & 0 protons)
   2-Demethylmenaquinone 8 + H+ + Nicotinamide adenine dinucleotide - reduced => 2-Demethylmenaquinol 8 + Nicotinamide adenine dinucleotide  (cytosol)
   Genes: WP_036876124.1

Subsystem: Oxidative Phosphorylation